EMBL GEMs Burkholderia pseudomallei K96243: TCA cycle
Organism: Burkholderia pseudomallei K96243
3 reactions and 3 genes.
The model file names no subsystems; reactions are grouped by the subsystem or pathway that their identifiers have in BiGG, VMH, KEGG or MetaCyc, so a group may be only a fragment of its pathway.

1. Pyruvate carboxylase (PC), EC 6.4.1.1
   ATP + Bicarbonate + Pyruvate -> ADP + H+ + Oxaloacetate + Phosphate  (cytosol)
   Genes: YP_110216.1

2. Pyruvate dehydrogenase (dihydrolipoamide dehydrogenase) reversible (PDHcr), EC 1.8.1.4
   Nicotinamide adenine dinucleotide + Dihydrolipoamide -> H+ + Nicotinamide adenine dinucleotide - reduced + Lipoamide  (cytosol)
   Genes: YP_108507.1

3. Oxoglutarate dehydrogenase (lipoamide) (AKGDa), EC 1.2.4.2
   2-Oxoglutarate + H+ + Lipoamide <-> CO2 + S Succinyldihydrolipoamide  (cytosol)
   Genes: YP_108509.1

Genes: YP_108509.1, YP_110216.1, YP_108507.1